Organism: Helopsaltes ochotensis. Proteins placed by automatic annotation (unreviewed entries).

Sub-pathway: (R)-mevalonate from acetyl-CoA
Step 2 of 3: hydroxymethylglutaryl-CoA synthase (EC 2.3.3.10). Genes: Hmgcs2 (LOCOCH_R04495, A0A7L1RAE2), Hmgcs1 (LOCOCH_R03988, A0A7L1RUE1)
  acetoacetyl-CoA + acetyl-CoA + H2O = (3S)-3-hydroxy-3-methylglutaryl-CoA + CoA + H(+) [RHEA:10188]
Step 3 of 3: hydroxymethylglutaryl-CoA reductase (NADPH) (EC 1.1.1.34). Genes: Hmgcr (LOCOCH_R05776, A0A7L1S164)
  (R)-mevalonate + 2 NADP(+) + CoA = (3S)-3-hydroxy-3-methylglutaryl-CoA + 2 NADPH + 2 H(+) [RHEA:15989]

Pathway: (R)-mevalonate biosynthesis (metabolic intermediate biosynthesis) in Helopsaltes ochotensis.
